Fructose and mannose metabolism - Paenibacillus macerans
KEGG pathway pmae00051
Organism: Paenibacillus macerans (Prokaryotes > Bacteria > Bacilli > Paenibacillus)
Derived from the reference map by orthology, which does not show that the pathway is active here.
Only part of this genome's gene assignments is listed here.
Class: Metabolism > Carbohydrate metabolism

[GDP-Man biosynthesis, Fru-6P => GDP-Man (module M01000, partly present)]
1) D-Fructose 6-phosphate <=> D-Mannose 6-phosphate. D-Mannose 6-phosphate <=> D-Fructose 6-phosphate (R00772, EC 5.3.1.8). Catalysed by mannose-6-phosphate isomerase: manA (LMZ02_26005); mannose-1-phosphate guanylyltransferase / mannose-6-phosphate isomerase: LMZ02_02035, LMZ02_12215.
2) D-Mannose 6-phosphate <=> D-Mannose 1-phosphate. Reaction R01818.
3) D-Mannose 1-phosphate => GDP-mannose. GTP + D-Mannose 1-phosphate <=> Diphosphate + GDP-mannose (R00885, EC 2.7.7.13). Catalysed by mannose-1-phosphate guanylyltransferase / mannose-6-phosphate isomerase: LMZ02_02035, LMZ02_12215.

[Further reactions]
* GDP-mannose => GDP-4-dehydro-6-deoxy-D-mannose. GDP-mannose <=> GDP-4-dehydro-6-deoxy-D-mannose + H2O (R00888, EC 4.2.1.47). Catalysed by GDPmannose 4,6-dehydratase: gmd (LMZ02_02050).
* D-Fructose => D-Fructose 6-phosphate. ATP + D-Fructose <=> ADP + D-Fructose 6-phosphate (R00760, EC 2.7.1.4). Catalysed by fructokinase: LMZ02_02430, LMZ02_30705.
* D-Fructose 6-phosphate => D-Fructose 1,6-bisphosphate. ATP + D-Fructose 6-phosphate <=> ADP + D-Fructose 1,6-bisphosphate (R00756, EC 2.7.1.11). Catalysed by 6-phosphofructokinase 1: pfkA (LMZ02_15720).
* D-Fructose 1,6-bisphosphate => D-Fructose 6-phosphate. D-Fructose 1,6-bisphosphate + H2O <=> D-Fructose 6-phosphate + Orthophosphate (R00762, EC 3.1.3.11). Catalysed by fructose-1,6-bisphosphatase II: glpX (LMZ02_14810), glpX (LMZ02_18145).
* D-Fructose 1,6-bisphosphate <=> D-Glyceraldehyde 3-phosphate. D-Fructose 1,6-bisphosphate <=> Glycerone phosphate + D-Glyceraldehyde 3-phosphate (R01068, EC 4.1.2.13). Catalysed by fructose-bisphosphate aldolase, class II: LMZ02_06145, LMZ02_30345.
* D-Glyceraldehyde 3-phosphate <=> Glycerone phosphate (R01015, EC 5.3.1.1). Catalysed by triosephosphate isomerase (TIM): tpiA (LMZ02_06690).
* D-Fructose 1-phosphate <=> Glycerone phosphate + D-Glyceraldehyde (R02568, EC 4.1.2.13). Catalysed by fructose-bisphosphate aldolase, class II: LMZ02_06145, LMZ02_30345.
* D-Fructose 1-phosphate => D-Fructose 1,6-bisphosphate. ATP + D-Fructose 1-phosphate <=> ADP + D-Fructose 1,6-bisphosphate (R13203, EC 2.7.1.56). Catalysed by 1-phosphofructokinase: pfkB (LMZ02_31415).
* D-Fructose => D-Fructose 1-phosphate. Protein N(pi)-phospho-L-histidine + D-Fructose <=> Protein histidine + D-Fructose 1-phosphate (R03232, EC 2.7.1.202). Catalysed by fructose PTS system EIIBC or EIIC component: LMZ02_31410.
* D-Mannose => D-Mannose 6-phosphate. Protein N(pi)-phospho-L-histidine + D-Mannose <=> Protein histidine + D-Mannose 6-phosphate (R02630, EC 2.7.1.191). Catalysed by mannose PTS system EIIBCA component: LMZ02_07880.
* 1,4-beta-D-Mannan => D-Mannose. 1,4-beta-D-Mannan + (n-1) H2O <=> n D-Mannose (R01332, EC 3.2.1.78). Catalysed by mannan endo-1,4-beta-mannosidase: LMZ02_00920.
* L-Rhamnose <=> L-Rhamnulose (R02437, EC 5.3.1.14). Catalysed by L-rhamnose isomerase: rhaA (LMZ02_27645).
* L-Rhamnulose 1-phosphate => (S)-Lactaldehyde + Glycerone phosphate. L-Rhamnulose 1-phosphate <=> Glycerone phosphate + (S)-Lactaldehyde (R02263, EC 4.1.2.19). Catalysed by rhamnulose-1-phosphate aldolase: rhaD (LMZ02_27640).
* alpha-D-Glucose <=> D-Fructose (R00878, EC 5.3.1.5). Catalysed by xylose isomerase: xylA (LMZ02_08340).
* L-Fuculose 1-phosphate => (S)-Lactaldehyde + Glycerone phosphate. L-Fuculose 1-phosphate <=> Glycerone phosphate + (S)-Lactaldehyde (R02262, EC 4.1.2.17). Catalysed by L-fuculose-phosphate aldolase: LMZ02_27700.
* L-Fucono-1,5-lactone => L-Fuconate. L-Fucono-1,5-lactone + H2O <=> L-Fuconate (R10689, EC 3.1.1.120). Catalysed by L-fucono-1,5-lactonase: LMZ02_22305.
* alpha-L-Fucopyranose <=> beta-L-Fucopyranose (R10764, EC 5.1.3.29). Catalysed by L-fucose mutarotase: fucU (LMZ02_27690).
* Mannitol => D-Mannitol 1-phosphate. Protein N(pi)-phospho-L-histidine + Mannitol <=> Protein histidine + D-Mannitol 1-phosphate (R02704, EC 2.7.1.197). Catalysed by mannitol PTS system EIIA component: LMZ02_28900; mannitol PTS system EIICBA or EIICB component: LMZ02_28910.
